Inositol phosphate metabolism in Methylobacterium populi BJ001
Subsystem of AGORA2 Methylobacterium populi BJ001, a genome-scale metabolic model of Methylobacterium populi BJ001, version 2.01. It holds 7 reactions and 6 genes.
Reactions are grouped by the subsystem they have in other AGORA2 strains.

reaction | equation | compartment | EC | gene rule | PMID
2-Inosose dehydratase | 2-Inosose -> D-2,3-Diketo 4-deoxy-epi-inositol + H2O | cytoplasm | 4.2.1.44 | g.1485.peg.3314 | -
D-2,3-Diketo 4-deoxy-epi-inositol dehydratase | D-2,3-Diketo 4-deoxy-epi-inositol + H2O -> 2-deoxy-5-keto-D-gluconic acid + H+ | cytoplasm | 3.7.1 | g.1485.peg.3781 | -
D-2,3-Dikety 4-deoxy-epi-inisitol dehydratase | D-2,3-Diketo 4-deoxy-epi-inositol + H2O -> 5-Deoxy glucuronic acid + H+ | cytoplasm | 3.7.1.22 | g.1485.peg.3781 | -
Myo-inositol-1-phosphate isomerase | 1D-myo-inositol 1-phosphate(2-) <-> D-Glucose 6-phosphate | cytoplasm | 5.5.1.4 | g.1485.peg.2432 or g.1485.peg.175 | -
Myo-Inositol 1-Phosphatase | H2O + 1D-myo-inositol 1-phosphate(2-) -> myo-inositol + phosphate | cytoplasm | 3.1.3.25 | g.1485.peg.5057 or g.1485.peg.5254 | -
Myo-Inositol 3-Phosphatase | H2O + 1D-myo-inositol 3-phosphate(2-) -> myo-inositol + phosphate | cytoplasm | 3.1.3.25 | g.1485.peg.5057 or g.1485.peg.5254 | -
Myo-Inositol 4-Phosphatase | H2O + 1D-myo-inositol 4-phosphate(2-) -> myo-inositol + phosphate | cytoplasm | 3.1.3.25 | g.1485.peg.5057 or g.1485.peg.5254 | -

Genes: g.1485.peg.3314, g.1485.peg.3781, g.1485.peg.2432, g.1485.peg.175, g.1485.peg.5057, g.1485.peg.5254